Translation factors in Pseudosulfitobacter pseudonitzschiae SMR1

Genome GCF_002222635.1 (Alphaproteobacteria); 10 of 21 orthologous groups present.

- TufA, Translation elongation factor EF-Tu, a GTPase (COG0050): SULPSESMR1_RS12935 (WP_089421192.1, 391 aa)
- Pth, Peptidyl-tRNA hydrolase (COG0193; EC 3.1.1.29): SULPSESMR1_RS11255 (WP_089420906.1, 232 aa)
  an N-acyl-L-alpha-aminoacyl-tRNA + H2O = an N-acyl-L-amino acid + a tRNA + H(+)
- PrfA, Protein chain release factor RF1 (COG0216): SULPSESMR1_RS06505 (WP_089420086.1, 349 aa)
- Efp, Translation elongation factor P (EF-P)/translation initiation factor 5A (eIF-5A) (COG0231): SULPSESMR1_RS10420 (WP_089420756.1, 187 aa)
- Tsf, Translation elongation factor EF-Ts (COG0264): SULPSESMR1_RS07425 (WP_089420245.1, 291 aa)
- InfC, Translation initiation factor IF-3 (COG0290): SULPSESMR1_RS05700 (WP_250161473.1, 166 aa)
- FusA, Translation elongation factor EF-G, a GTPase (COG0480): SULPSESMR1_RS12940 (WP_089421193.1, 705 aa)
- InfB, Translation initiation factor IF-2, a GTPase (COG0532): SULPSESMR1_RS15380 (WP_089421658.1, 827 aa)
- PrfB, Protein chain release factor PrfB (COG1186): SULPSESMR1_RS06125 (WP_089420017.1, 374 aa), SULPSESMR1_RS16255 (WP_089421810.1, 139 aa)
- PrfC, Peptide chain release factor RF-3 (COG4108): SULPSESMR1_RS09110 (WP_089420528.1, 535 aa)
Not found in this genome: SUI1 (COG0023), InfA (COG0361), SUI2 (COG1093), GCD2 (COG1184), eRF1 (COG1503), GCD7 (COG1601), TIF6 (COG1976), EFB1 (COG2092), SelB (COG3276), TEF1 (COG5256), GCD11 (COG5257)
